Reactions with no subsystem in Arsenicicoccus bolidensis DSM 15745
Subsystem of EMBL GEMs Arsenicicoccus bolidensis DSM 15745, a genome-scale metabolic model of Arsenicicoccus bolidensis DSM 15745. It holds 18 reactions and 10 genes.

1. Alcohol dehydrogenase (propanol) (ALCD3), EC 1.1.1.202
   Nicotinamide adenine dinucleotide + 1-Propanol <-> H+ + Nicotinamide adenine dinucleotide - reduced + Propanal  (cytosol)
   Genes: WP_029210767.1

2. Arsenate reductase (thioredoxin) (ASR2), EC 1.20.4.4
   Arsenate + Reduced thioredoxin -> Arsenite + H2O + Oxidized thioredoxin  (cytosol)
   Genes: WP_029210834.1

3. 3 hydroxyacyl CoA dehydratase  3 hydroxydodecanoyl CoA (ECOAH5_2)
   (S)-3-Hydroxydodecanoyl-CoA <-> H2O + Trans Dodec 2 enoyl CoA  (cytosol)
   Genes: WP_029210724.1

4. Glutathione peroxidase (GTHPe_1)
   Oxidized glutathione + 2 H2O <-> 2 Reduced glutathione + Hydrogen peroxide  (extracellular space)
   Genes: WP_029211152.1

5. Acetohydroxy acid isomeroreductase (KARA1i), EC 1.1.1.86
   (S)-2-Acetolactate + H+ + Nicotinamide adenine dinucleotide phosphate - reduced -> (R)-2,3-Dihydroxy-3-methylbutanoate + Nicotinamide adenine dinucleotide phosphate  (cytosol)
   Genes: WP_084412876.1

6. 3-ketoacyl-CoA thiolase (KAT2), EC 2.3.1.9
   3-Oxohexanoyl-CoA + Coenzyme A -> Acetyl-CoA + Butanoyl-CoA  (cytosol)
   Genes: WP_029211489.1

7. Hydroxymethylglutaryl CoA synthase (ir) (HMGCOASi), EC 2.3.3.10
   Acetoacetyl-CoA + Acetyl-CoA + H2O -> Coenzyme A + H+ + Hydroxymethylglutaryl CoA  (cytosol)

8. 3-ketoacyl-CoA thiolase (KAT3), EC 2.3.1.9
   3-Oxooctanoyl-CoA + Coenzyme A -> Acetyl-CoA + Hexanoyl-CoA (n-C6:0CoA)  (cytosol)
   Genes: WP_029211489.1

9. 3-ketoacyl-CoA thiolase (KAT4), EC 2.3.1.9
   3-Oxodecanoyl-CoA + Coenzyme A -> Acetyl-CoA + Octanoyl-CoA (n-C8:0CoA)  (cytosol)
   Genes: WP_029211489.1

10. 3-ketoacyl-CoA thiolase (KAT5), EC 2.3.1.9
   3-Oxododecanoyl-CoA + Coenzyme A -> Acetyl-CoA + Decanoyl-CoA (n-C10:0CoA)  (cytosol)
   Genes: WP_029211489.1

11. 3-ketoacyl-CoA thiolase (KAT6), EC 2.3.1.9
   3-Oxotetradecanoyl-CoA + Coenzyme A -> Acetyl-CoA + Dodecanoyl-CoA (n-C12:0CoA)  (cytosol)
   Genes: WP_029211489.1

12. 3-ketoacyl-CoA thiolase (KAT7), EC 2.3.1.9
   3-Oxohexadecanoyl-CoA + Coenzyme A -> Acetyl-CoA + Tetradecanoyl-CoA (n-C14:0CoA)  (cytosol)
   Genes: WP_029211489.1

13. Nicotinate phosphoribosyltransferase (NCTPPRT)
   Nicotinate D-ribonucleotide + Diphosphate <-> H+ + Nicotinate + 5-Phospho-alpha-D-ribose 1-diphosphate  (cytosol)
   Genes: WP_084413021.1

14. Phosphoglycerate kinase (PGK_1)
   3-Phospho-D-glyceroyl phosphate + ADP <-> 3-Phospho-D-glycerate + ATP  (cytosol)
   Genes: WP_019286029.1

15. Phosphoglycerate mutase (PGM_1), EC 5.4.2.12
   3-Phospho-D-glycerate <-> D-Glycerate 2-phosphate  (cytosol)
   Genes: WP_029212718.1

16. PPGKr, EC 3.1.3.9
   D-Glucose 6-phosphate + H2O -> D-Glucose + Phosphate  (cytosol)
   Genes: WP_029209907.1

17. SCYSSL (SCYSSL_1)
   2 Reduced glutathione + S-Sulfo-L-cysteine <-> L-Cysteine + Oxidized glutathione + H+ + Sulfite  (cytosol)

18. Biomass reaction (Growth)
   0.000215957 10-Formyltetrahydrofolate + 0.497466 L-Alanine + 0.000215957 S-Adenosyl-L-methionine + 0.286451 L-Arginine + 0.233442 L-Asparagine + 0.233442 L-Aspartate + 52.4155 ATP + 0.00504062 Calcium + 0.00504062 Chloride + 0.000557809 Coenzyme A + 9.68419e-05 Co2+ + 0.129292 CTP + 0.000686609 Cu2+ + 0.0886878 L-Cysteine + 0.0253397 DATP + 0.0261638 DCTP + 0.0261638 DGTP + 0.0253397 DTTP + 0.000215957 Flavin adenine dinucleotide oxidized + 0.00650293 Fe2+ + 0.00756142 Fe3+ + 0.254849 L-Glutamine + 0.254849 L-Glutamate + 0.59329 Glycine + 0.208303 GTP + 47.0666 H2O + 0.0917461 L-Histidine + 0.281354 L-Isoleucine + 0.189029 Potassium + 0.436303 L-Leucine + 0.332324 L-Lysine + 0.148832 L-Methionine + 0.00840103 Magnesium + 0.000215957 5,10-Methylenetetrahydrofolate + 0.000669178 Mn2+ + 9.68419e-05 Menaquinol 8 + 0.00177318 Nicotinamide adenine dinucleotide + 0.000432883 Nicotinamide adenine dinucleotide phosphate + 0.179414 L-Phenylalanine + 0.214074 L-Proline + 0.000215957 Pyridoxal 5'-phosphate + 0.000215957 Riboflavin + 0.208977 L-Serine + 0.004201 Sulfate + 0.000215957 5,6,7,8-Tetrahydrofolate + 0.000215957 Thiamine diphosphate + 0.245675 L-Threonine + 0.0550478 L-Tryptophan + 0.133541 L-Tyrosine + 0.0968419 Undecaprenyl-diphospho-N-acetylmuramoyl-(N-acetylglucosamine)-L-ala-D-glu-meso-2,6-diaminopimeloyl-D-ala-D-ala + 0.139553 UTP + 0.409798 L-Valine + 0.000330231 Zinc -> 52.2462 ADP + 52.2462 H+ + 52.242 Phosphate + 0.749462 Diphosphate  (cytosol)

Genes: WP_029210767.1, WP_029210834.1, WP_029210724.1, WP_029211152.1, WP_084412876.1, WP_029211489.1, WP_084413021.1, WP_019286029.1, WP_029212718.1, WP_029209907.1